# ABC transporters - Isoptericola halotolerans
KEGG pathway iha02010
Organism: Isoptericola halotolerans (Prokaryotes > Bacteria > Actinomycetota > Isoptericola)
Genes are placed on KEGG's reference pathway by orthology. The organism may not use every step.
Only part of this genome's gene assignments is listed here.
Class: Environmental Information Processing > Membrane transport

[Interactions and regulation (reference wiring, genes placed by orthology)]
  Orthophosphate is linked to the complex of pstA + pstC (relation type not given).
  Orthophosphoric monoester is linked to the complex of phnE + phnD (relation type not given).
  Molybdate is linked to modA (relation type not given).
  Maltose/Maltodextrin is linked to ugpC (relation type not given).
  Galactose oligosaccharide/Cyclomaltodextrin/Maltodextrin is linked to the complex of ugpC + UQW22_12835 [ganQ] (relation type not given).
  L-Valine/L-Leucine/L-Isoleucine is linked to UQW22_15760 [livK] (relation type not given).
  Melibiose/Raffinose/Isomaltotriose is linked to the complex of ugpC + UQW22_07475 [msmG] + UQW22_11930 [msmF] + UQW22_03830 [msmE] (relation type not given).
  Mannitol/D-Sorbitol is linked to ugpC (relation type not given).
  Urea is linked to the complex of urtD + urtC + urtB (relation type not given).
  Sucrose/Maltose/alpha,alpha-Trehalose is linked to the complex of ugpC + UQW22_07215 [aglF] (relation type not given).
  Aldotetraouronic acid is linked to UQW22_02090 [lplB] (relation type not given).
  Oligopeptide is linked to the complex of UQW22_18285 [oppB] + UQW22_18290 [oppA] (relation type not given).
  Cellobiose is linked to the complex of ugpC + UQW22_10420 [cebG] (relation type not given).
  alpha-1,5-L-Arabinobiose/alpha-1,5-L-Arabinotriose/alpha-1,5-L-Arabinotetraose is linked to ugpC (relation type not given).
  Chitobiose is linked to the complex of UQW22_17785 [dasB] + UQW22_17770 [dasA] + ugpC (relation type not given).
  Manganese is linked to UQW22_04550 [mntC] (relation type not given).
  Coelichelin/Fe-enterobactin is linked to UQW22_12745 [fepD] (relation type not given).
  D-Glucose/D-Mannose is linked to ugpC (relation type not given).
  AI-2/D-Ribose/D-Xylose is linked to UQW22_11560 [rbsC] (relation type not given).
  Biotin is linked to UQW22_08010 [ecfT] (relation type not given).

[Genes]
  UQW22_15760: ABC transporter substrate-binding protein [K01999]
  modA (UQW22_11460): molybdate transport system substrate-binding protein [K02020]
  pstC (UQW22_03985): phosphate transport system permease protein [K02037]
  pstC (UQW22_08810): phosphate transport system permease protein [K02037]
  pstA (UQW22_03980): phosphate transport system permease protein [K02038]
  pstA (UQW22_08815): phosphate transport system permease protein [K02038]
  phnE (UQW22_04050): phosphonate transport system permease protein [K02042]
  phnE (UQW22_13585): phosphonate transport system permease protein [K02042]
  phnE (UQW22_13590): phosphonate transport system permease protein [K02042]
  phnD (UQW22_04040): phosphonate transport system substrate-binding protein [K02044]
  phnD (UQW22_13600): phosphonate transport system substrate-binding protein [K02044]
  ftsX (UQW22_17850): cell division transport system permease protein [K09811]
  ugpC (UQW22_08865): multiple sugar transport system ATP-binding protein [K10112; EC 7.5.2.-]
  UQW22_03830: ABC transporter substrate-binding protein [K10117]
  UQW22_11930: ABC transporter permease subunit [K10118]
  UQW22_07475: carbohydrate ABC transporter permease [K10119]
  UQW22_07215: sugar ABC transporter permease [K10233]
  UQW22_10420: carbohydrate ABC transporter permease [K10242]
  UQW22_11560: ABC transporter permease [K10440]
  mmsB (UQW22_00195): putative multiple sugar transport system permease protein [K10547]
  mmsA (UQW22_00200): putative multiple sugar transport system ATP-binding protein [K10548; EC 7.5.2.-]
  UQW22_04550: metal ABC transporter substrate-binding protein [K11601]
  urtB (UQW22_00580): urea transport system permease protein [K11960]
  urtC (UQW22_00585): urea transport system permease protein [K11961]
  urtD (UQW22_00590): urea transport system ATP-binding protein [K11962]
  UQW22_18290: ABC transporter substrate-binding protein [K15580]
  UQW22_18285: ABC transporter permease [K15581]
  UQW22_12835: sugar ABC transporter permease [K15772]
  UQW22_08010: energy-coupling factor transporter transmembrane component T [K16785]
  UQW22_02090: ABC transporter permease subunit [K17319]
  UQW22_17770: extracellular solute-binding protein [K17329]
  UQW22_17785: sugar ABC transporter permease [K17330]
  UQW22_12745: iron chelate uptake ABC transporter family permease subunit [K23186]
